Photosynthesis > calvin cycle > ribulose-1,5-bisphosphat carboxylase/oxygenase (RuBisCo) activity > RuBisCo assembly > auxiliary co-chaperone (CPN20)
Quercus lobata, MapMan bin assignment (PLAZA 5.0)

Identifier: 1.2.1.2.2
Parent bin: Photosynthesis > calvin cycle > ribulose-1,5-bisphosphat carboxylase/oxygenase (RuBisCo) activity > RuBisCo assembly

Genes assigned to this bin (4):
- QL01p042164
- QL11p001997
- QL11p001962
- QL03p032436
